(R)-pantothenate biosynthesis in Micromonospora palomenae

Class: Cofactor biosynthesis. Proteins placed by automatic annotation (unreviewed entries).

Sub-pathway: (R)-pantoate from 3-methyl-2-oxobutanoate
Step 1 of 2: 3-methyl-2-oxobutanoate hydroxymethyltransferase (EC 2.1.2.11). Genes: panB (FHX75_1820, A0A561VCD4)
  (6R)-5,10-methylene-5,6,7,8-tetrahydrofolate + 3-methyl-2-oxobutanoate + H2O = 2-dehydropantoate + (6S)-5,6,7,8-tetrahydrofolate [RHEA:11824]

Sub-pathway: beta-alanine from L-aspartate
Step 1 of 1: aspartate 1-decarboxylase (EC 4.1.1.11). Genes: panD (FHX75_121512, A0A561WGK9)
  L-aspartate + H(+) = beta-alanine + CO2 [RHEA:19497]

Sub-pathway: (R)-pantothenate from (R)-pantoate and beta-alanine
Step 1 of 1: pantoate--beta-alanine ligase (AMP-forming) (EC 6.3.2.1). Genes: panC (FHX75_121511, A0A561WGF5)
  (R)-pantoate + beta-alanine + ATP = (R)-pantothenate + AMP + diphosphate + H(+) [RHEA:10912]
